superpathway of phylloquinol biosynthesis

Organism: Dioscorea rotundata
Source: DrotundataCyc enzyme list, placed on PMN pathways by enzyme name (computationally predicted pathway/genome database)

Identifier: PWY-5863
Synonyms: superpathway of phylloquinone biosynthesis
Pathway class: Phylloquinol Biosynthesis
Sub-pathways: geranylgeranyl diphosphate biosynthesis; phytyl diphosphate biosynthesis; 2-carboxy-1,4-naphthoquinol biosynthesis; phylloquinol biosynthesis
Linked pathways: (2E,6E)-farnesyl diphosphate -> trans, trans-farnesyl diphosphate biosynthesis; chorismate -> chorismate biosynthesis I

Summary (from the reference record of this pathway):
General Background: Phylloquinone (vitamin K1, 2-methyl-3-phytyl-1,4-naphthoquinone) acts as the electron transfer cofactor A1 of photosystem I (PS I) in higher plants and cyanobacteria. In non-photosynthetic microbes the very similar compound a menaquinone plays an essential role in several anaerobic electron transport systems [PMID 8626063]. The chemical structure of menaquinone (vitamin K2) exhibits a partly unsaturated side chain consisting most often 7 prenyl units, whereas phylloquinone consists of a mostly saturated phytyl side chain of 4 units [PMID 15686525]. The biosynthesis of phylloquinone was studied in detail in the cyanobacterium Synechocystis sp. PCC 6803 and the genes encoding enzymes of this pathway were identified by comparison with genes encoding enzymes of the menaquinone biosynthetic pathway in Escherichia coli (see menaquinol-8 biosynthesis) [PMID 8626063]. With the isolation and functional confirmation of the homolog genes in Synechocystis encoding for MONOMER-13822, MONOMER-13896 [PMID 10722690], demethylphylloquinol methyltransferase [PMID 11772039], MONOMER-13897 and O-succinylbenzoate synthase, most of the enzymatic steps of the phylloquinone bisoynthesis have been determined and proven to be highly identical with those in the menaquinone biosynthesis. The biosynthesis of certain components of the multienzyme complex PS I (such as phylloquinone) in cyanobacteria and plants have been found to follow analogous routes, including corresponding enzymatic activities, reflecting the phylogenetic origin of PS I in photosynthetic microbes. About this Pathway: The enzymatic steps involved in the biosynthesis of phylloquinone in cyanobacteria and plants are almost identical to the biosynthetic route leading to the microbial complement menaquinone. The discernible step between phylloquinone and menaquinone biosynthesis is the prenylation of 1,4-dihydroxy-2-naphthoate (DHNA). The DHNA phytyltransferase catalyzes the attachment of a C-20 phytyl side chain leading to demethylphylloquinone [PMID 15686525], whereas microbial DHNA prenyltransferases attache a multiprenyl side chain, forming demethylmenaquinones. The length of the side chain varies among different species. It has been found that phylloquinone is not absolutely required for efficient electron transfer in PS I [PMID 10722690]. At least in Synechocystis sp. PCC 6803, benzoquinones such as plastoquinone-9, which usually act as secondary electron acceptors in PS II [PMID 11470786, 15681848], can efficiently replace phylloquinone in the A1-site of PS I as a one-electron cofactor. However, as shown in both Arabidopsis and Synechocystis sp. PCC 6803 mutants, the deficiency of phylloquinone causes distortions in the thylakoid structure of chloroplasts, decreases the content of PS I, and affects the functionality of PS II [PMID 15686525].

Reactions in order:
[geranylgeranyl diphosphate biosynthesis]
1. (2E,6E)-farnesyl diphosphate + 3-methylbut-3-en-1-yl diphosphate => geranylgeranyl diphosphate + diphosphate (EC 2.5.1.29; FARNESYLTRANSTRANSFERASE-RXN)
   enzyme: geranylgeranyl diphosphate synthase, encoded by DRNTG_25417, DRNTG_25418, DRNTG_21247, DRNTG_27080, DRNTG_04618, DRNTG_04619
[phytyl diphosphate biosynthesis]
2. geranylgeranyl diphosphate + NADPH + H+ => dihydrogeranylgeranyl diphosphate + NADP+ (EC 1.3.1; RXN-7658)
   enzyme: geranylgeranyl diphosphate reductase, encoded by DRNTG_21917
3. dihydrogeranylgeranyl diphosphate + NADPH + H+ => tetrahydrogeranylgeranyl diphosphate + NADP+ (EC 1.3.1; RXN-7659)
   no enzyme is linked to this step in the database
4. tetrahydrogeranylgeranyl diphosphate + NADPH + H+ => phytyl diphosphate + NADP+ (EC 1.3.1; RXN-7660)
   no enzyme is linked to this step in the database
[2-carboxy-1,4-naphthoquinol biosynthesis]
5. chorismate => isochorismate (EC 5.4.4.2; ISOCHORSYN-RXN)
   enzyme: isochorismate synthase, encoded by DRNTG_10921
6. H+ + isochorismate + 2-oxoglutarate => (1R,2S,5S,6S)-2-succinyl-5-enolpyruvyl-6-hydroxycyclohex-3-ene-1-carboxylate + CO2 (EC 2.2.1.9; 2.5.1.64-RXN)
   enzyme: 2-succinyl-5-enolpyruvyl-6-hydroxy-3-cyclohexene-1-carboxylate synthase, encoded by DRNTG_30588
7. (1R,2S,5S,6S)-2-succinyl-5-enolpyruvyl-6-hydroxycyclohex-3-ene-1-carboxylate => (1R,6R)-6-hydroxy-2-succinylcyclohexa-2,4-diene-1-carboxylate + pyruvate (EC 4.2.99.20; RXN-9310)
   enzyme: (1R,6R)-2-succinyl-6-hydroxy-2,4-cyclohexadiene-1-carboxylate synthase, encoded by DRNTG_30588
8. (1R,6R)-6-hydroxy-2-succinylcyclohexa-2,4-diene-1-carboxylate => 2-succinylbenzoate + H2O (EC 4.2.1.113; O-SUCCINYLBENZOATE-COA-SYN-RXN)
   enzyme: o-succinylbenzoate synthase, encoded by DRNTG_30588
9. 2-succinylbenzoate + coenzyme A + ATP => 4-(2'-carboxyphenyl)-4-oxobutyryl-CoA + AMP + diphosphate (EC 6.2.1.26; O-SUCCINYLBENZOATE-COA-LIG-RXN)
   no enzyme is linked to this step in the database
10. H+ + 4-(2'-carboxyphenyl)-4-oxobutyryl-CoA => 1,4-dihydroxy-2-naphthoyl-CoA + H2O (EC 4.1.3.36; NAPHTHOATE-SYN-RXN)
   enzyme: 1,4-dihydroxy-2-naphthoyl-CoA synthase, encoded by DRNTG_26687
11. 1,4-dihydroxy-2-naphthoyl-CoA + H2O => H+ + 1,4-dihydroxy-2-naphthoate + coenzyme A (EC 3.1.2.28; RXN-9311)
   enzyme: 1,4-dihydroxy-2-naphthoyl-CoA hydrolase, encoded by DRNTG_23412, DRNTG_18075, DRNTG_18076, DRNTG_26216, DRNTG_30588
[phylloquinol biosynthesis]
12. 1,4-dihydroxy-2-naphthoate + an oxidized electron carrier => 2-carboxy-1,4-naphthoquinone + a reduced two electron carrier (RXN-17066)
   no enzyme is linked to this step in the database
13. 2-carboxy-1,4-naphthoquinone + phytyl diphosphate + H+ => demethylphylloquinone + diphosphate + CO2 (EC 2.5.1.130; RXN-7568)
   enzyme: 1,4-dihydroxy-2-naphthoate phytyltransferase, encoded by DRNTG_14630
14. demethylphylloquinone + NADPH + H+ => demethylphylloquinol + NADP+ (EC 1.6.5.12; RXN-17007)
   enzyme: demethylphylloquinone dehydrogenase, encoded by DRNTG_11437, DRNTG_16186, DRNTG_08731
15. S-adenosyl-L-methionine + demethylphylloquinol => phylloquinol + S-adenosyl-L-homocysteine + H+ (EC 2.1.1.329; RXN-7569)
   enzyme: demethylphylloquinol methyltransferase, encoded by DRNTG_26183, DRNTG_26184, DRNTG_03135, DRNTG_04171

Genes (22): DRNTG_25417, DRNTG_25418, DRNTG_21247, DRNTG_27080, DRNTG_04618, DRNTG_04619, DRNTG_21917, DRNTG_10921, DRNTG_30588, DRNTG_26687, DRNTG_23412, DRNTG_18075, DRNTG_18076, DRNTG_26216, DRNTG_14630, DRNTG_11437, DRNTG_16186, DRNTG_08731, DRNTG_26183, DRNTG_26184, DRNTG_03135, DRNTG_04171
